UMP biosynthesis via de novo pathway in Dichelobacter nodosus VCS1703A

Class: Pyrimidine metabolism. Proteins placed by automatic annotation (unreviewed entries).

Sub-pathway: (S)-dihydroorotate from bicarbonate
Step 3 of 3: dihydroorotase (EC 3.5.2.3). Genes: pyrC (DNO_0657, A5EV85)
  (S)-dihydroorotate + H2O = N-carbamoyl-L-aspartate + H(+) [RHEA:24296]
